Coenzyme metabolism > chlorophyll metabolism > chlorophyll catabolism > chlorophyll b reductase complex > component NYC1
Carica papaya, MapMan bin assignment (PLAZA 5.0)

Identifier: 7.13.2.4.1
Parent bin: Coenzyme metabolism > chlorophyll metabolism > chlorophyll catabolism > chlorophyll b reductase complex

Genes assigned to this bin (1):
- Cpa.g.sc23.100
